Organism: Physcomitrium patens
Source: MapMan bin assignment (MapMan store resource 542)

A1-class protease (40):
pp3c10_4830v3.1 pp3c10_4840v3.1 pp3c11_12190v3.1 pp3c11_6200v3.1 pp3c11_6660v3.1 pp3c13_14230v3.1 pp3c14_14440v3.1 pp3c15_10650v3.1 pp3c15_4820v3.1 pp3c15_8690v3.1 pp3c17_6290v3.1 pp3c18_3870v3.1 pp3c18_5530v3.1 pp3c19_10740v3.1 pp3c1_14631v3.1 pp3c1_6450v3.1 pp3c1_6950v3.1 pp3c21_12290v3.1 pp3c22_10540v3.1 pp3c22_22040v3.1 pp3c24_5970v3.1 pp3c24_90v3.1 pp3c25_200v3.1 pp3c26_9030v3.1 pp3c26_9050v3.1
pp3c26_9350v3.1 pp3c2_21330v3.1 pp3c3_11110v3.1 pp3c3_17600v3.1 pp3c3_2320v3.1 pp3c3_28440v3.1 pp3c5_12070v3.1 pp3c5_19520v3.1 pp3c6_10690v3.1 pp3c7_12780v3.1 pp3c7_23300v3.1 pp3c7_25370v3.1 pp3c8_11860v3.1 pp3c9_490v3.1 pp3c9_9590v3.1

MapMan bin: Protein homeostasis > proteolysis > aspartic-type peptidase activities
Identifier: 19.4.3
Parent bin: Protein homeostasis > proteolysis
Child terms with annotated genes: Protein homeostasis > proteolysis > aspartic-type peptidase activities > A1-class protease (Pepsin) (40)
